LPS lipid A biosynthesis in Rhizobium oryziradicis

Class: Bacterial outer membrane biogenesis. Proteins placed by automatic annotation (unreviewed entries).

Member: UDP-N-acetylglucosamine diphosphorylase (EC 2.7.7.23); glucosamine-1-phosphate N-acetyltransferase (EC 2.3.1.157). Genes: glmU (BJF95_22445, A0A1Q8ZP04)
  N-acetyl-alpha-D-glucosamine 1-phosphate + UTP + H(+) = UDP-N-acetyl-alpha-D-glucosamine + diphosphate [RHEA:13509]
  alpha-D-glucosamine 1-phosphate + acetyl-CoA = N-acetyl-alpha-D-glucosamine 1-phosphate + CoA + H(+) [RHEA:13725]
Member: UDP-3-O-(3-hydroxymyristoyl)glucosamine N-acyltransferase (EC 2.3.1.191). Genes: lpxD (BJF95_22660, A0A1Q8ZPG1)
  a UDP-3-O-[(3R)-3-hydroxyacyl]-alpha-D-glucosamine + a (3R)-hydroxyacyl-[ACP] = a UDP-2-N,3-O-bis[(3R)-3-hydroxyacyl]-alpha-D-glucosamine + holo-[ACP] + H(+) [RHEA:53836]
